Thiamine metabolism in Agrobacterium fabrum str C58
Subsystem of AGORA2 Agrobacterium fabrum str C58, a genome-scale metabolic model of Agrobacterium fabrum str C58, version 2.01. It holds 13 reactions and 18 genes.

- 5-amino-1-(5-phospho-D-ribosyl)imidazole + Water → 4-Amino-5-hydroxymethyl-2-methylpyrimidine + glycolaldehyde + 0.5 O2 + hydrogenphosphate in the cytosol. 4-amino-5-hydroxymethyl-2-methylpyrimidine synthetase, encoded by thiC [Atu2569].
- 4-Amino-5-hydroxymethyl-2-methylpyrimidine + ATP → 4-Amino-2-methyl-5-phosphomethylpyrimidine + ADP + proton in the cytosol. hydroxymethylpyrimidine kinase (ATP) (EC 2.7.1.49), encoded by thiD [Atu3290].
- 4-Amino-2-methyl-5-phosphomethylpyrimidine + ATP → 2-Methyl-4-amino-5-hydroxymethylpyrimidine diphosphate + ADP in the cytosol. phosphomethylpyrimidine kinase (EC 2.7.4.7), encoded by 176299.1.3131_18.peg.
- 2-Methyl-4-amino-5-hydroxymethylpyrimidine diphosphate + 4-Methyl-5-(2-phosphoethyl)-thiazole + proton → Diphosphate + Thiamin monophosphate in the cytosol. thiamine-phosphate diphosphorylase (EC 2.5.1.3), encoded by thiE [Atu3289].
- 2-Methyl-4-amino-5-hydroxymethylpyrimidine diphosphate + 4-Methyl-5-[2-(phosphonooxy)ethyl]-1,3-thiazole-2-carboxylate + 2 proton ⇌ Carbon dioxide + Diphosphate + Thiamin monophosphate in the cytosol. Thiamine-phosphate diphosphorylase, encoded by 176299.1.3130_5.peg or 176299.1.3584_5.peg.
- 5-amino-1-(5-phospho-D-ribosyl)imidazole + Water + Nicotinamide adenine dinucleotide → 4-Amino-2-methyl-5-phosphomethylpyrimidine + 2 Formate + 3 proton + Nicotinamide adenine dinucleotide - reduced in the cytosol. 4-amino-2-methyl-5-phosphomethylpyrimidine synthetase, no gene assigned.
- 5-amino-1-(5-phospho-D-ribosyl)imidazole + S-Adenosyl-L-methionine → 4-Amino-2-methyl-5-phosphomethylpyrimidine + carbon monoxide + 5-Deoxyadenosine + Formate + 2 proton + L-methionine in the cytosol. 4-amino-2-methyl-5-phosphomethylpyrimidine synthetase, encoded by 176299.1.2573_16.peg.
- Glycine + O2 → Hydrogen peroxide + Iminoglycine in the cytosol. Glycine oxidase (EC 1.4.3.19), encoded by 176299.1.2344.peg or 176299.1.2572.peg.
- 1-deoxy-D-xylulose 5-phosphate + Iminoglycine + Thiocarboxy-[ThiS protein] ⇌ 2-[(2R,5Z)-2-Carboxy-4-methylthiazol-5(2H)-ylidene]ethyl phosphate + 2 Water + proton + [ThiS protein] in the cytosol. Thiazole synthase, encoded by 176299.1.2570.peg.
- Glycine + Water + O2 → glyoxylate + Hydrogen peroxide + Ammonium in the cytosol. Glycine oxidase (EC 1.4.3.19, 1.4.3.3), encoded by ATU_RS11375 [Atu2330] or thiO [Atu2568].
- 4-Methyl-5-(2-hydroxyethyl)-thiazole + ATP → 4-Methyl-5-(2-phosphoethyl)-thiazole + ADP + proton in the cytosol. hydroxyethylthiazole kinase (EC 2.7.1.50), encoded by ATU_RS15190 [Atu3288].
- ATP + L-cysteine + 1-deoxy-D-xylulose 5-phosphate + L-tyrosine → 4-Hydroxy-benzyl alcohol + 4-Methyl-5-(2-phosphoethyl)-thiazole + L-alanine + AMP + Carbon dioxide + Water + proton + Diphosphate in the cytosol. thiazole phosphate synthesis, encoded by unknown gene and ATU_RS12495 [Atu2566] and thiS [Atu2567] and unknown genes and (ATU_RS08935 [Atu1825] or ATU_RS10405 [Atu2131]).
- ATP + Thiamin → AMP + proton + Thiamine diphosphate in the cytosol. Thiamin Pyrophosphokinase (Ec 2.7.6.2), encoded by ATU_RS13230 [Atu2717].

Genes: thiC, 176299.1.2573_16.peg, 176299.1.2570.peg, 176299.1.2344.peg, 176299.1.2572.peg, ATU_RS11375, thiO, ATU_RS15190, thiD, 176299.1.3131_18.peg, ATU_RS12495, thiS, ATU_RS08935, ATU_RS10405, ATU_RS13230, thiE, 176299.1.3130_5.peg, 176299.1.3584_5.peg